# Protein biosynthesis > organelle translation machineries > plastidial ribosome > small subunit proteome > psRPS1 component

Organism: Galdieria sulphuraria
Source: MapMan bin assignment (Mercator4 X4, Ensembl Plants 39)

Genes assigned to this bin (1):
- Gasu_43070 (30S ribosomal protein S1 (plastid))

Identifier: 17.6.2.2.1
Parent bin: Protein biosynthesis > organelle translation machineries > plastidial ribosome > small subunit proteome
